Carbamoyl phosphate degradation in Staphylococcus pragensis

Class: Metabolic intermediate metabolism. Proteins placed by automatic annotation (unreviewed entries).

Sub-pathway: CO(2) and NH(3) from carbamoyl phosphate
Step 1 of 1: carbamate kinase (EC 2.7.2.2). Genes: arcC (E2558_08480, A0A4Z1BTG1)
  hydrogencarbonate + NH4(+) + ATP = carbamoyl phosphate + ADP + H2O + H(+) [RHEA:10152]
